# RNA degradation - Guptibacillus hwajinpoensis
KEGG pathway phj03018
Organism: Guptibacillus hwajinpoensis (Prokaryotes > Bacteria > Bacilli > Guptibacillus)
Genes are placed on KEGG's reference pathway by orthology. The organism may not use every step.
Class: Genetic Information Processing > Folding, sorting and degradation

Genes:
LC071_03225: NUDIX hydrolase [K08311; EC 3.6.1.-]
eno (LC071_08035): phosphopyruvate hydratase [K01689; EC 4.2.1.11]
LC071_22080: polyribonucleotide nucleotidyltransferase [K00962; EC 2.7.7.8]
LC071_00160: DEAD/DEAH box helicase [K05592; EC 5.6.2.7]
LC071_06060: DEAD/DEAH box helicase [K05592; EC 5.6.2.7]
LC071_11640: DEAD/DEAH box helicase [K05592; EC 5.6.2.7]
LC071_22200: DEAD/DEAH box helicase [K05592; EC 5.6.2.7]
LC071_02775: ATP-dependent DNA helicase RecQ [K03654; EC 5.6.2.4]
recQ (LC071_19850): DNA helicase RecQ [K03654; EC 5.6.2.4]
rho (LC071_10515): transcription termination factor Rho [K03628]
rnjA (LC071_21105): ribonuclease J1 [K12574; EC 3.1.-.-]
pfkA (LC071_05590): 6-phosphofructokinase [K00850; EC 2.7.1.11]
dnaK (LC071_04360): molecular chaperone DnaK [K04043]
groL (LC071_13350): chaperonin GroEL [K04077; EC 5.6.1.7]
hfq (LC071_22295): RNA chaperone Hfq [K03666]
